Organism: Xylanibacter ruminicola 23. Proteins placed by automatic annotation (unreviewed entries).

Sub-pathway: UDP from UMP (UMPK route)
Step 1 of 1: UMP kinase (EC 2.7.4.22). Genes: pyrH (PRU_1892, D5EU72)
  UMP + ATP = UDP + ADP [RHEA:24400]

Sub-pathway: CTP from UDP
Step 2 of 2: CTP synthase (glutamine hydrolyzing) (EC 6.3.4.2). Genes: pyrG (PRU_1972, D5EUE4)
  UTP + L-glutamine + ATP + H2O = CTP + L-glutamate + ADP + phosphate + 2 H(+) [RHEA:26426]
  UTP + NH4(+) + ATP = CTP + ADP + phosphate + 2 H(+) [RHEA:16597]
  L-glutamine + H2O = L-glutamate + NH4(+) [RHEA:15889]

Pathway: CTP biosynthesis via de novo pathway (pyrimidine metabolism) in Xylanibacter ruminicola 23.
